Homocysteine biosynthesis

Organism: Arachis hypogaea
Source: Plant Reactome R-AHY-1119450; GO: obsolete homocysteine biosynthetic process (GO:0071268)

Inferred computationally, by protein orthology, from the curated rice pathway; names of forms and residue numbers follow that pathway's proteins.

Part of: Amino acid biosynthesis

Steps:

1. Homoserine O-acetyltransferase
Reaction: homoserine + Ac-CoA => O-acetyl-L-homoserine + CoA-SH
Takes place in: cytosol
Catalysed by: Homologues of hydrolase (LOC_OS02G47780.1), homoserine O-acetyltransferase activity (EC 2.3.1.31)
Where:
  homoserine = L-homoserine
  Ac-CoA = acetyl-CoA(4-)
  CoA-SH = coenzyme A(4-)
  Homologues of hydrolase (LOC_OS02G47780.1) = any of arahy.Tifrunner.gnm2.ann2.Ah05g093500, LOC112789286, arahy.Tifrunner.gnm2.ann2.Ah15g094100, LOC112720366

Members (4): LOC112720366, LOC112789286, arahy.Tifrunner.gnm2.ann2.Ah05g093500, arahy.Tifrunner.gnm2.ann2.Ah15g094100